Transport, Outer Membrane Porin in Limnobacter thiooxidans
Subsystem of Limnobacter_thiooxidans (zimmermann-kogadeeva-group/Practical_Metabolic_modelling), a genome-scale metabolic model of Limnobacter thiooxidans. It holds 92 reactions and 7 genes.
The model file names no subsystems; reactions are grouped by the subsystem or pathway that their identifiers have in BiGG, VMH, KEGG or MetaCyc, so a group may be only a fragment of its pathway.

- 3 AMP [extracellular space] <=> 3 AMP [periplasm]. 3AMP transport via diffusion (extracellular to periplasm), no gene assigned.
- 3 CMP [extracellular space] <=> 3 CMP [periplasm]. 3CMP transport via diffusion (extracellular to periplasm), no gene assigned.
- Cis-Aconitate [extracellular space] <=> Cis-Aconitate [periplasm]. Cisaconitat transport via diffusion extracellular to periplasm, no gene assigned.
- Acetate [extracellular space] <=> Acetate [periplasm]. Acetate transport via diffusion (extracellular to periplasm), encoded by contig_1_203 or contig_1_2164.
- 2-Aminoethylphosphonate [extracellular space] <=> 2-Aminoethylphosphonate [periplasm]. AEP transport via diffusion extracellular to periplasm, no gene assigned.
- Agmatine [extracellular space] <=> Agmatine [periplasm]. Agmatine transport via diffusion (extracellular to periplasm), no gene assigned.
- L-Alanine [extracellular space] <=> L-Alanine [periplasm]. L-alanine transport via diffusion (extracellular to periplasm), no gene assigned.
- N-Acetyl-D-glucosamine(anhydrous)N-Acetylmuramic acid [extracellular space] <=> N-Acetyl-D-glucosamine(anhydrous)N-Acetylmuramic acid [periplasm]. GlcNAc-anhMurNAc transport via diffusion (extracellular to periplasm), no gene assigned.
- L-Arginine [extracellular space] <=> L-Arginine [periplasm]. L-arginine transport via diffusion (extracellular to periplasm), no gene assigned.
- L-Asparagine [extracellular space] <=> L-Asparagine [periplasm]. L-asparagine transport via diffusion (extracellular to periplasm), no gene assigned.
- Butyrate (n-C4:0) [extracellular space] <=> Butyrate (n-C4:0) [periplasm]. Butyrate transport via diffusion (extracellular to periplasm), encoded by contig_1_203 or contig_1_2164.
- Calcium [extracellular space] <=> Calcium [periplasm]. Calcium (Ca+2) transport via diffusion (extracellular to periplasm) (EC 3.6.3.8), encoded by contig_1_203 or contig_1_2164.
- Cadmium [extracellular space] <=> Cadmium [periplasm]. Cadmium (Cd+2) transport via diffusion (extracellular to periplasm), encoded by contig_1_203 or contig_1_2164.
- Cys Gly [extracellular space] <=> Cys Gly [periplasm]. L-Cysteinylglycine transport via diffusion (extracellular to periplasm), no gene assigned.
- Citrate [extracellular space] <=> Citrate [periplasm]. Citrate transport via diffusion (extracellular to periplasm), no gene assigned.
- Cellobiose [extracellular space] <=> Cellobiose [periplasm]. Cellobiose transport transport via diffusion extracellular to periplasm, no gene assigned.
- Chloride [extracellular space] <=> Chloride [periplasm]. Chloride (Cl-1) transport via diffusion (extracellular to periplasm), encoded by contig_1_203 or contig_1_2164.
- Chloramphenicol [extracellular space] <=> Chloramphenicol [periplasm]. Chloramphenicol transport via diffusion (extracellular to periplasm), no gene assigned.
- CO2 [extracellular space] <=> CO2 [periplasm]. CO2 transport via diffusion (extracellular to periplasm), encoded by contig_1_203 or contig_1_2164 (can also be spontaneous).
- Co2+ [extracellular space] <=> Co2+ [periplasm]. Cobalt (Co+2) transport via diffusion (extracellular to periplasm), encoded by contig_1_203 or contig_1_2164.
- L-Carnitine [extracellular space] <=> L-Carnitine [periplasm]. L-carnitine transport via diffusion (extracellular to periplasm), no gene assigned.
- Copper [extracellular space] <=> Copper [periplasm]. Copper (Cu+2) transport via diffusion (extracellular to periplasm), encoded by contig_1_203 or contig_1_2164.
- Hydrogen cyanide [extracellular space] <=> Hydrogen cyanide [periplasm]. Cyanide transport via diffusion (extracellular to periplasm), no gene assigned.
- Cyanate [extracellular space] <=> Cyanate [periplasm]. Cyanate transport via diffusion (extracellular to periplasm), no gene assigned.
- L-Cysteine [extracellular space] <=> L-Cysteine [periplasm]. L-cysteine transport via diffusion (extracellular to periplasm), no gene assigned.
- Cytidine [extracellular space] <=> Cytidine [periplasm]. Cytidine transport via diffusion (extracellular to periplasm), no gene assigned.
- Decanoate (n-C10:0) [extracellular space] <=> Decanoate (n-C10:0) [periplasm]. Decanoate transport via diffusion (extracellular to periplasm), encoded by contig_1_812.
- Dimethyl sulfoxide [extracellular space] <=> Dimethyl sulfoxide [periplasm]. Dimethyl sulfoxide transport via diffusion (extracellular to periplasm), no gene assigned.
- Dimethyl sulfide [extracellular space] <=> Dimethyl sulfide [periplasm]. Dimethyl sulfide transport via diffusion (extracellular to periplasm), no gene assigned.
- Doxorubicin [extracellular space] <=> Doxorubicin [periplasm]. Doxorubicin transport via diffusion (extracellular to periplasm), no gene assigned.
- Ethanol [extracellular space] <=> Ethanol [periplasm]. Ethanol transport via diffusion (extracellular to periplasm), encoded by contig_1_203 or contig_1_2164.
- Fe2+ [extracellular space] <=> Fe2+ [periplasm]. Iron (II) transport via diffusion (extracellular to periplasm), encoded by contig_1_203 or contig_1_2164 or contig_1_2537.
- Iron (Fe3+) [extracellular space] <=> Iron (Fe3+) [periplasm]. Iron (III) transport via diffusion (extracellular to periplasm), encoded by contig_1_203 or contig_1_2164.
- Formate [extracellular space] <=> Formate [periplasm]. Formate transport via diffusion (extracellular to periplasm), encoded by contig_1_203 or contig_1_2164.
- D-Fructose [extracellular space] <=> D-Fructose [periplasm]. D-fructose transport via diffusion (extracellular to periplasm), no gene assigned.
- Fusidic acid [extracellular space] <=> Fusidic acid [periplasm]. Fusidic acid transport via diffusion (extracellular to periplasm), no gene assigned.
- D-Galacturonate [extracellular space] <=> D-Galacturonate [periplasm]. D-galacturonate transport via diffusion (extracellular to periplasm), encoded by contig_1_203 or contig_1_2164.
- D-Glucuronate [extracellular space] <=> D-Glucuronate [periplasm]. D-glucuronat transport via diffusion (extracellular to periplasm), encoded by contig_1_203 or contig_1_2164.
- L-Glutamine [extracellular space] <=> L-Glutamine [periplasm]. L-glutamine transport via diffusion (extracellular to periplasm), no gene assigned.
- L-Glutamate [extracellular space] <=> L-Glutamate [periplasm]. L-glutamate transport via diffusion (extracellular to periplasm), no gene assigned.
- Glycerol 2-phosphate [extracellular space] <=> Glycerol 2-phosphate [periplasm]. Glycerol-2-phosphate transport via diffusion (extracellular to periplasm), no gene assigned.
- Glycerol [extracellular space] <=> Glycerol [periplasm]. Glycerol transport via diffusion (extracellular to periplasm), encoded by contig_1_203 or contig_1_2164.
- Glycine [extracellular space] <=> Glycine [periplasm]. Glycine transport via diffusion (extracellular to periplasm), no gene assigned.
- Reduced glutathione [extracellular space] <=> Reduced glutathione [periplasm]. Glutathione transport via diffusion (extracellular to periplasm), no gene assigned.
- Hydrogen peroxide [extracellular space] <=> Hydrogen peroxide [periplasm]. Hydrogen peroxide transport via diffusion (external), spontaneous (no gene).
- H2O [extracellular space] <=> H2O [periplasm]. H2O transport via diffusion (extracellular to periplasm), encoded by contig_1_203 or contig_1_2042 or contig_1_2164 (can also be spontaneous).
- Hydrogen sulfide [extracellular space] <=> Hydrogen sulfide [periplasm]. H2s transport via diffusion (extracellular to periplasm), no gene assigned.
- Hydrogen [extracellular space] <=> Hydrogen [periplasm]. Hydrogen transport via diffusion (extracellular to periplasm), encoded by contig_1_203 or contig_1_2164.
- L-Histidine [extracellular space] <=> L-Histidine [periplasm]. L-histidine transport via diffusion (extracellular to periplasm), no gene assigned.
- L-Homoserine [extracellular space] <=> L-Homoserine [periplasm]. L-homoserine transport via diffusion (extracellular to periplasm), no gene assigned.
- Hexanoate (n-C6:0) [extracellular space] <=> Hexanoate (n-C6:0) [periplasm]. Hexanoate transport via diffusion (extracellular to periplasm), encoded by contig_1_812.
- Hypoxanthine [extracellular space] <=> Hypoxanthine [periplasm]. Hypoxanthine transport via diffusion (extracellular to periplasm), encoded by contig_1_203 or contig_1_2164.
- H+ [extracellular space] <=> H+ [periplasm]. Proton transport via diffusion (extracellular to periplasm), encoded by contig_1_203 or contig_1_2164.
- Isocitrate [extracellular space] <=> Isocitrate [periplasm]. Citrate transport via diffusion extracellular to periplasm, no gene assigned.
- L-Isoleucine [extracellular space] <=> L-Isoleucine [periplasm]. L-isoleucine transport via diffusion (extracellular to periplasm), encoded by contig_1_203 or contig_1_2164.
- Indole [extracellular space] <=> Indole [periplasm]. Indole transport via diffusion (extracellular to periplasm), no gene assigned.
- Potassium [extracellular space] <=> Potassium [periplasm]. Potassium transport via diffusion (extracellular to periplasm), encoded by contig_1_203 or contig_1_2164.
- L-alanine-L-glutamate [extracellular space] <=> L-alanine-L-glutamate [periplasm]. L-alanyl-L-glutamate transport via diffusion (extracellular to periplasm), no gene assigned.
- L-Leucine [extracellular space] <=> L-Leucine [periplasm]. L-leucine transport via diffusion (extracellular to periplasm), encoded by contig_1_203 or contig_1_2164.
- L-Lysine [extracellular space] <=> L-Lysine [periplasm]. L-lysine transport via diffusion (extracellular to periplasm), encoded by contig_1_203 or contig_1_2164.
- D-Mannose [extracellular space] <=> D-Mannose [periplasm]. D-mannose transport via diffusion (extracellular to periplasm), no gene assigned.
- Methanol [extracellular space] <=> Methanol [periplasm]. Methanol transport via diffusion (extracellular to periplasm), encoded by contig_1_203 or contig_1_2164 (can also be spontaneous).
- L-Methionine [extracellular space] <=> L-Methionine [periplasm]. L-methionine transport via diffusion (extracellular to periplasm), no gene assigned.
- Magnesium [extracellular space] <=> Magnesium [periplasm]. Magnesium (Mg+2) transport via diffusion (extracellular to periplasm), encoded by contig_1_203 or contig_1_2164 or contig_1_343.
- Manganese [extracellular space] <=> Manganese [periplasm]. Manganese (Mn+2) transport via diffusion (extracellular to periplasm), encoded by contig_1_203 or contig_1_2164.
- Molybdate [extracellular space] <=> Molybdate [periplasm]. Molybdate transport via diffusion (extracellular to periplasm), encoded by contig_1_203 or contig_1_2164.
- Methanesulfonate [extracellular space] <=> Methanesulfonate [periplasm]. Methanesulfonate transport via diffusion (extracellular to periplasm), encoded by contig_1_203 or contig_1_2164.
- Sodium [extracellular space] <=> Sodium [periplasm]. Sodium transport via diffusion (extracellular to periplasm), encoded by contig_1_203 or contig_1_2164.
- Ammonium [extracellular space] <=> Ammonium [periplasm]. Ammonia transport via diffusion (extracellular to periplasm), encoded by contig_1_203 or contig_1_2164 (can also be spontaneous).
- Nickel [extracellular space] <=> Nickel [periplasm]. Nickel transport via diffusion (extracellular to periplasm), encoded by contig_1_203 or contig_1_2164.
- Nitrite [extracellular space] <=> Nitrite [periplasm]. Nitrite transport via diffusion (extracellular to periplasm), encoded by contig_1_203 or contig_1_2164.
- Nitrate [extracellular space] <=> Nitrate [periplasm]. Nitrate transport via diffusion (extracellular to periplasm), encoded by contig_1_203 or contig_1_2164.
- O2 [extracellular space] <=> O2 [periplasm]. Oxygen transport via diffusion (extracellular to periplasm), spontaneous (no gene).
- Octanoate (n-C8:0) [extracellular space] <=> Octanoate (n-C8:0) [periplasm]. Octanoate transport via diffusion (extracellular to periplasm), encoded by contig_1_812.
- Phosphate [extracellular space] <=> Phosphate [periplasm]. Phosphate transport via diffusion (extracellular to periplasm), encoded by contig_1_203 or contig_1_2164.
- Propionate (n-C3:0) [extracellular space] <=> Propionate (n-C3:0) [periplasm]. Propionate transport via diffusion, encoded by contig_1_203 or contig_1_2164.
- L-Prolinylglycine [extracellular space] <=> L-Prolinylglycine [periplasm]. L-Prolinylglycine transport via diffusion (extracellular to periplasm), no gene assigned.
- L-Proline [extracellular space] <=> L-Proline [periplasm]. L-proline transport via diffusion (extracellular to periplasm), no gene assigned.
- Pyruvate [extracellular space] <=> Pyruvate [periplasm]. Pyruvate transport via diffusion (extracellular to periplasm), encoded by contig_1_203 or contig_1_2164.
- D-Ribose [extracellular space] <=> D-Ribose [periplasm]. Ribose transport via diffusion (extracellular to periplasm), no gene assigned.
- Salmochelin-SX [extracellular space] <=> Salmochelin-SX [periplasm]. Salmochelin SX via diffusion extracellular to periplasm, no gene assigned.
- Selenate [extracellular space] <=> Selenate [periplasm]. Selenate transport via diffusion (extracellular to periplasm), no gene assigned.
- L-Serine [extracellular space] <=> L-Serine [periplasm]. L-serine transport via diffusion (extracellular to periplasm), no gene assigned.
- Selenite [extracellular space] <=> Selenite [periplasm]. Selenite transport via diffusion (extracellular to periplasm), no gene assigned.
- Sulfite [extracellular space] <=> Sulfite [periplasm]. Sulfite transport via diffusion (extracellular to periplasm), encoded by contig_1_203 or contig_1_2164.
- Sulfate [extracellular space] <=> Sulfate [periplasm]. Sulfate transport via diffusion (extracellular to periplasm), encoded by contig_1_203 or contig_1_2164 or contig_1_2935.
- Thiocyanate [extracellular space] <=> Thiocyanate [periplasm]. Thiocyanate transport via diffusion (extracellular to periplasm), no gene assigned.
- Thiosulfate [extracellular space] <=> Thiosulfate [periplasm]. Thiosulfate transport via diffusion (extracellular to periplasm), encoded by contig_1_203 or contig_1_2164.
- Tetracycline [extracellular space] <=> Tetracycline [periplasm]. Tetracycline transport via diffusion (extracellular to periplasm), no gene assigned.
- Urea [extracellular space] <=> Urea [periplasm]. Urea transport via diffusion (extracellular to periplasm), no gene assigned.
- L-Valine [extracellular space] <=> L-Valine [periplasm]. L-valine transport via diffusion (extracellular to periplasm), encoded by contig_1_203 or contig_1_2164.
- Zinc [extracellular space] <=> Zinc [periplasm]. Zinc (Zn+2) transport via diffusion (extracellular to periplasm), encoded by contig_1_203 or contig_1_2164.